Organism: Epidermidibacterium keratini EPI-7, genome GCF_009834025.1 (Actinomycetota); 11 of 11 orthologous groups of one pathway present.

- PrsA, Phosphoribosylpyrophosphate synthetase (COG0462; EC 2.7.6.1): EK0264_RS13880 (WP_159546401.1, 326 aa)
- HisG, ATP phosphoribosyltransferase (COG0040; EC 2.4.2.17): EK0264_RS00930 (WP_159542056.1, 282 aa)
- HisI2, Phosphoribosyl-ATP pyrophosphohydrolase (COG0140; EC 3.6.1.31): EK0264_RS00935 (WP_159542058.1, 87 aa)
- HisI1, Phosphoribosyl-AMP cyclohydrolase (COG0139; EC 3.5.4.19): EK0264_RS01590 (WP_225984049.1, 124 aa)
- HisA, Phosphoribosylformimino-5-aminoimidazole carboxamide ribonucleotide (ProFAR) isomerase (COG0106; EC 5.3.1.16): EK0264_RS01625 (WP_159542274.1, 243 aa)
- HisF, Imidazole glycerol-phosphate, synthase subunit (COG0107; EC 4.3.2.10): EK0264_RS01620 (WP_159542272.1, 253 aa)
- HisH, Imidazole glycerol-phosphate synthase, glutamine amidotransferase subunit (COG0118; EC 4.3.2.10): EK0264_RS01630 (WP_159542276.1, 203 aa)
- HisB2, Imidazole glycerol-phosphate dehydratase (COG0131; EC 4.2.1.19): EK0264_RS01640 (WP_159542280.1, 202 aa)
- HisB1/GmhB, Histidinol phosphatase, HAD superfamily (COG0241; EC 3.1.3.15): EK0264_RS08935 (WP_159544830.1, 499 aa)
- HIS2, Histidinol phosphatase, PHP family (COG1387; EC 3.1.3.15): EK0264_RS09015 (WP_159544860.1, 347 aa)
- HisD, Histidinol dehydrogenase (COG0141; EC 1.1.1.23): EK0264_RS01655 (WP_225984050.1, 459 aa)

Pathway or system: Histidine biosynthesis.
